Organism: Aequorivita aquimaris. Proteins placed by automatic annotation (unreviewed entries).

Sub-pathway: glycine from L-serine
Step 1 of 1: glycine hydroxymethyltransferase (EC 2.1.2.1). Genes: glyA (LS48_05390, A0A137RIB0)
  (6R)-5,10-methylene-5,6,7,8-tetrahydrofolate + glycine + H2O = (6S)-5,6,7,8-tetrahydrofolate + L-serine [RHEA:15481]

Pathway: glycine biosynthesis (amino-acid biosynthesis) in Aequorivita aquimaris.
